UDP-N-acetyl-alpha-D-glucosamine biosynthesis in Ancylobacter tetraedralis

Class: Nucleotide-sugar biosynthesis. Proteins placed by automatic annotation (unreviewed entries).

Sub-pathway: UDP-N-acetyl-alpha-D-glucosamine from N-acetyl-alpha-D-glucosamine 1-phosphate
Step 1 of 1: UDP-N-acetylglucosamine diphosphorylase (EC 2.7.7.23); glucosamine-1-phosphate N-acetyltransferase (EC 2.3.1.157). Genes: glmU (FHS55_001950, A0A839Z843)
  N-acetyl-alpha-D-glucosamine 1-phosphate + UTP + H(+) = UDP-N-acetyl-alpha-D-glucosamine + diphosphate [RHEA:13509]
  alpha-D-glucosamine 1-phosphate + acetyl-CoA = N-acetyl-alpha-D-glucosamine 1-phosphate + CoA + H(+) [RHEA:13725]
